Organism: Actinidia chinensis
Source: MapMan bin assignment (PLAZA 5.0)

Genes assigned to this bin (7):
Actinidia24698, Actinidia10856, Actinidia04241, Actinidia25902, Actinidia31783, Actinidia21915, Actinidia31500

MapMan bin: Solute transport > carrier-mediated transport > MFS superfamily > organic phosphate/glycerol-3-phosphate permease (G3P)
Identifier: 24.2.2.8
Parent bin: Solute transport > carrier-mediated transport > MFS superfamily
